Secondary metabolism > phenolics > flavonoid biosynthesis > flavonols
Glycine max, MapMan bin assignment (PLAZA 5.0)

Identifier: 9.2.2.6
Parent bin: Secondary metabolism > phenolics > flavonoid biosynthesis
Child terms with annotated genes: Secondary metabolism > phenolics > flavonoid biosynthesis > flavonols > flavonol synthase (4)

Secondary metabolism > phenolics > flavonoid biosynthesis > flavonols > flavonol synthase (4):
- FLS1 (flavonol synthase)
- Glyma.14G163302
- LOC100810937 (flavonol synthase/flavanone 3-hydroxylase-like)
- LOC100816829 (flavonol synthase/flavanone 3-hydroxylase)
